MapMan bin: Cell wall organisation > sporopollenin
Species: Coffea canephora
Database: MapMan bin assignment (PLAZA 5.0)
Identifier: 21.8
Parent bin: Cell wall organisation
Child terms with annotated genes: Cell wall organisation > sporopollenin > biosynthesis (8); Cell wall organisation > sporopollenin > export (1); Cell wall organisation > sporopollenin > exine wall formation (3)

Cell wall organisation > sporopollenin > biosynthesis (8):
- Cc02_g16610
- Cc11_g05640
- Cc09_g10820
- Cc11_g10200
- Cc02_g24780
- Cc07_g03940
- Cc11_g12750
- Cc05_g15570

Cell wall organisation > sporopollenin > export (1):
- Cc05_g15220

Cell wall organisation > sporopollenin > exine wall formation (3):
Cc06_g00470, Cc06_g01690, Cc11_g14910
